Galactose metabolism in Adineta steineri

Class: Carbohydrate metabolism. Proteins placed by automatic annotation (unreviewed entries).

Member: aldose 1-epimerase (EC 5.1.3.3). Genes: QVE165_LOCUS19915 (A0A813NFX2), QVE165_LOCUS28261 (A0A813ZPN4), QVE165_LOCUS15005 (A0A814GWS4)
  alpha-D-glucose = beta-D-glucose [RHEA:10264]
  alpha-D-galactose = beta-D-galactose [RHEA:28675]
Member: UDP-glucose--hexose-1-phosphate uridylyltransferase (EC 2.7.7.12). Genes: QVE165_LOCUS22822 (A0A814FLF0)
  alpha-D-galactose 1-phosphate + UDP-alpha-D-glucose = alpha-D-glucose 1-phosphate + UDP-alpha-D-galactose [RHEA:13989]
Member: UDP-glucose 4-epimerase (EC 5.1.3.2); UDP-N-acetylglucosamine 4-epimerase (EC 5.1.3.7). Genes: QVE165_LOCUS16455 (A0A814IX22), QVE165_LOCUS19617 (A0A814N7R3), QVE165_LOCUS27774 (A0A814YXZ6)
  UDP-alpha-D-glucose = UDP-alpha-D-galactose [RHEA:22168]
  UDP-N-acetyl-alpha-D-glucosamine = UDP-N-acetyl-alpha-D-galactosamine [RHEA:20517]
Member: aldose 1-epimerase (EC 5.1.3.3). Genes: QVE165_LOCUS61295 (A0A816EKQ3)
  alpha-D-galactose = beta-D-galactose [RHEA:28675]
